# Vancomycin resistance - Chryseobacterium sp. StRB126
KEGG pathway chz01502
Organism: Chryseobacterium sp. StRB126 (Prokaryotes > Bacteria > Bacteroidota > Chryseobacterium)
Genes are placed on KEGG's reference pathway by orthology. The organism may not use every step.
Class: Human Diseases > Drug resistance: antimicrobial

## Genes
- CHSO_0632: phospho-N-acetylmuramoyl-pentapeptide-transferase [K01000; EC 2.7.8.13]
- CHSO_0544: Alr-MurF fusion protein [K01798; EC 5.1.1.1, 6.3.2.10]
- CHSO_0841: D-alanine-D-alanine ligase [K01921; EC 6.3.2.4]
- murF (CHSO_3711): UDP-N-acetylmuramoyl-tripeptide-D-alanyl-D-alanine ligase [K01929; EC 6.3.2.10]
- murG (CHSO_0629): UDP-N-acetylglucosamine--N-acetylmuramyl-(pentapeptide) pyrophosphoryl-undecaprenol N-acetylglucosamine transferase [K02563; EC 2.4.1.227]
- CHSO_4314: vancomycin resistance protein VanW [K18346]
